Sulfur metabolism in Campylobacter rectus RM3267
Subsystem of AGORA2 Campylobacter rectus RM3267, a genome-scale metabolic model of Campylobacter rectus RM3267, version 2.01. It holds 5 reactions and 6 genes.

1. Sulfate adenyltransferase, EC 2.7.7.4
   ATP + GTP + H2O + sulfate -> 5-adenylyl sulfate(2-) + GDP + phosphate + Diphosphate  (cytosol)
   Genes: 553218.4.peg.1037

2. Thiosulfate reductase (2-demethylmenaquinone), periplasmatic
   2-Demethylmenaquinol 8 [cytosol] + thiosulfate(2-) [periplasm] -> 2-Demethylmenaquinone 8 [cytosol] + Hydrogen sulfide [periplasm] + Sulfite [periplasm]

3. Thiosulfate reductase (Menaquinol), periplasmatic
   Menaquinol 8 [cytosol] + thiosulfate(2-) [periplasm] -> Hydrogen sulfide [periplasm] + Menaquinone 8 [cytosol] + Sulfite [periplasm]

4. Thioredoxin reductase (EC 1.8.1.9)
   H+ + NADPH + Oxidized thioredoxin <-> NADP+ + Reduced thioredoxin  (cytosol)
   Genes: g.2258.peg.941 or g.2258.peg.2940

5. Thiosulfate thiol sulfurtransferase
   2 Reduced glutathione + thiosulfate(2-) <-> Oxidized glutathione + Hydrogen sulfide + Sulfite  (cytosol)
   Genes: g.2258.peg.163 or g.2258.peg.271 or g.2258.peg.2239